L-cysteine biosynthesis in Thamnocephalis sphaerospora

Class: Amino-acid biosynthesis. Proteins placed by automatic annotation (unreviewed entries).

Sub-pathway: L-cysteine from L-homocysteine and L-serine
Step 1 of 2: cystathionine beta-synthase (EC 4.2.1.22). Genes: THASP1DRAFT_17687 (A0A4P9XM84)
  L-homocysteine + L-serine = L,L-cystathionine + H2O [RHEA:10112]
